Organism: Ligilactobacillus hayakitensis DSM 18933 = JCM 14209. Proteins placed by automatic annotation (unreviewed entries).

Sub-pathway: (S)-dihydroorotate from bicarbonate
Step 1 of 3: carbamoyl-phosphate synthase (glutamine-hydrolyzing) (EC 6.3.5.5); glutaminase (EC 3.5.1.2). Genes: carA (FC40_GL000792, A0A0R1WT32)
  hydrogencarbonate + L-glutamine + 2 ATP + H2O = carbamoyl phosphate + L-glutamate + 2 ADP + phosphate + 2 H(+) [RHEA:18633]
  L-glutamine + H2O = L-glutamate + NH4(+) [RHEA:15889]

Pathway: UMP biosynthesis via de novo pathway (pyrimidine metabolism) in Ligilactobacillus hayakitensis DSM 18933 = JCM 14209.
